EIF5A hypusination in Cyprinus carpio

Class: Protein modification. Proteins placed by automatic annotation (unreviewed entries).

Member: deoxyhypusine monooxygenase (EC 1.14.99.29). Genes: DOHH (A0A8C1M935)
  [eIF5A protein]-deoxyhypusine + AH2 + O2 = [eIF5A protein]-hypusine + A + H2O [RHEA:14101]
